Protoporphyrin-IX biosynthesis in Wenjunlia vitaminophila

Class: Porphyrin-containing compound metabolism. Proteins placed by automatic annotation (unreviewed entries).

Sub-pathway: 5-aminolevulinate from L-glutamyl-tRNA(Glu)
Step 1 of 2: glutamyl-tRNA reductase (EC 1.2.1.70). Genes: hemA (AQ490_13325, A0A0T6LY10)
  (S)-4-amino-5-oxopentanoate + tRNA(Glu) + NADP(+) = L-glutamyl-tRNA(Glu) + NADPH + H(+) [RHEA:12344]
Step 2 of 2: glutamate-1-semialdehyde 2,1-aminomutase (EC 5.4.3.8). Genes: hemL (AQ490_13285, A0A0T6LYW8)
  (S)-4-amino-5-oxopentanoate = 5-aminolevulinate [RHEA:14265]

Sub-pathway: coproporphyrinogen-III from 5-aminolevulinate
Step 1 of 4: porphobilinogen synthase (EC 4.2.1.24). Genes: AQ490_13310 (A0A0T6LY23)
  2 5-aminolevulinate = porphobilinogen + 2 H2O + H(+) [RHEA:24064]
Step 4 of 4: uroporphyrinogen decarboxylase (EC 4.1.1.37). Genes: hemE (AQ490_01000, A0A0T6LZ29)
  uroporphyrinogen III + 4 H(+) = coproporphyrinogen III + 4 CO2 [RHEA:19865]
